Organism: Citrus clementina
Source: MapMan bin assignment (PLAZA 5.0)

Nodulin-26-like intrinsic protein (8):
Ciclev10013768m.g LOC18032044 LOC18035913 LOC18040095 LOC18042705 LOC18043020 LOC18053240 LOC18053314

Plasma membrane intrinsic protein (10):
- LOC18045473 (aquaporin PIP1-5)
- LOC18039157 (aquaporin PIP2-2)
- LOC18039599 (aquaporin PIP2-2)
- LOC18039073 (probable aquaporin PIP1-2)
- LOC18034159 (probable aquaporin PIP2-8)
- LOC18035633 (aquaporin PIP2-1)
- Ciclev10012633m.g
- LOC18043954 (probable aquaporin PIP2-5)
- LOC18044530 (probable aquaporin PIP1-2)
- LOC18048648 (probable aquaporin PIP1-2)

Tonoplast intrinsic protein (9):
LOC18031885 LOC18045995 LOC18050191 LOC18055339 LOC18047112 LOC18045515 LOC18040006 LOC18033854 LOC18036918

Small basic intrinsic protein (3):
LOC18033023, LOC18039376, LOC18049274

X-intrinsic protein (2):
Ciclev10028106m.g, LOC18034708

MapMan bin: Solute transport > channels > MIP family
Identifier: 24.3.1
Parent bin: Solute transport > channels
Child terms with annotated genes: Solute transport > channels > MIP family > Nodulin-26-like intrinsic protein (NIP) (8); Solute transport > channels > MIP family > plasma membrane intrinsic protein (PIP) (10); Solute transport > channels > MIP family > tonoplast intrinsic protein (TIP) (9); Solute transport > channels > MIP family > small basic intrinsic protein (SIP) (3); Solute transport > channels > MIP family > X-intrinsic protein (XIP) (2)
